Lipopolysaccharide Biosynthesis / Recycling in Algicola sagamiensis DSM 14643
Subsystem of EMBL GEMs Algicola sagamiensis DSM 14643, a genome-scale metabolic model of Algicola sagamiensis DSM 14643. It holds 36 reactions and 27 genes.
The model file names no subsystems; reactions are grouped by the subsystem or pathway that their identifiers have in BiGG, VMH, KEGG or MetaCyc, so a group may be only a fragment of its pathway.

1. KDO(2)-lipid IV A transport via ABC system (periplasm to extracellular)
   ATP [cytosol] + H2O [cytosol] + KDO(2)-lipid IV(A) [periplasm] -> ADP [cytosol] + H+ [cytosol] + Phosphate [cytosol] + KDO(2)-lipid IV(A) [extracellular space]
   Genes: WP_018692466.1 and WP_018692467.1 and WP_018692468.1 and WP_018693409.1 and WP_026317993.1

2. 3-deoxy -D-manno-octulosonic -acid 8-phosphate synthase, EC 2.5.1.55
   D-Arabinose 5-phosphate + H2O + Phosphoenolpyruvate -> 3-Deoxy-D-manno-octulosonate 8-phosphate + Phosphate  (cytosol)
   Genes: WP_026317651.1

3. 3-deoxy-manno-octulosonate-8-phosphatase, EC 3.1.3.45
   H2O + 3-Deoxy-D-manno-octulosonate 8-phosphate -> 3-Deoxy-D-manno-2-octulosonate + Phosphate  (cytosol)
   Genes: WP_018692469.1

4. 3-deoxy-manno-octulosonate cytidylyltransferase, EC 2.7.7.38
   CTP + 3-Deoxy-D-manno-2-octulosonate -> CMP-3-deoxy-D-manno-octulosonate + Diphosphate  (cytosol)
   Genes: WP_018690764.1

5. 3-deoxy-D-manno-octulosonic acid transferase, EC 2.4.99.12
   CMP-3-deoxy-D-manno-octulosonate + 2,3,2'3'-Tetrakis(beta-hydroxymyristoyl)-D-glucosaminyl-1,6-beta-D-glucosamine 1,4'-bisphosphate -> CMP + H+ + KDO-lipid IV(A)  (cytosol)
   Genes: WP_083938380.1

6. 3-deoxy-D-manno-octulosonic acid transferase, EC 2.4.99.13
   CMP-3-deoxy-D-manno-octulosonate + KDO-lipid IV(A) -> CMP + H+ + KDO(2)-lipid IV(A)  (cytosol)
   Genes: WP_083938380.1

7. Endotoxin Synthesis (lauroyl transferase), EC 2.3.1.241
   Dodecanoyl-ACP (n-C12:0ACP) + KDO(2)-lipid IV(A) -> Acyl carrier protein + KDO(2)-lipid IV(A) with laurate  (cytosol)

8. UDP-N-acetylglucosamine acyltransferase, EC 2.3.1.129
   (R)-3-Hydroxytetradecanoyl-[acyl-carrier protein] + UDP-N-acetyl-D-glucosamine <-> Acyl carrier protein + UDP-3-O-(3-hydroxytetradecanoyl)-N-acetylglucosamine  (cytosol)
   Genes: WP_018691067.1 or (WP_018691067.1 and WP_026317972.1)

9. UDP-3-O-acetylglucosamine deacetylase, EC 3.5.1.108
   H2O + UDP-3-O-(3-hydroxytetradecanoyl)-N-acetylglucosamine -> Acetate + UDP-3-O-(3-hydroxytetradecanoyl)-D-glucosamine  (cytosol)
   Genes: WP_018693495.1

10. UDP-3-O-(3-hydroxymyristoyl)glucosamine acyltransferase, EC 2.3.1.191
   (R)-3-Hydroxytetradecanoyl-[acyl-carrier protein] + UDP-3-O-(3-hydroxytetradecanoyl)-D-glucosamine -> Acyl carrier protein + H+ + UDP-2,3-bis(3-hydroxytetradecanoyl)glucosamine  (cytosol)
   Genes: WP_018691069.1

11. Lipid A disaccaride synthase, EC 2.4.1.182
   2,3-Bis(3-hydroxytetradecanoyl)-beta-D-glucosaminyl 1-phosphate + UDP-2,3-bis(3-hydroxytetradecanoyl)glucosamine -> H+ + Lipid A Disaccharide + UDP  (cytosol)
   Genes: WP_018691066.1

12. Tetraacyldisaccharide 4'kinase, EC 2.7.1.130
   ATP + Lipid A Disaccharide -> ADP + H+ + 2,3,2'3'-Tetrakis(beta-hydroxymyristoyl)-D-glucosaminyl-1,6-beta-D-glucosamine 1,4'-bisphosphate  (cytosol)
   Genes: WP_083938193.1

13. UDP-sugar hydrolase, EC 3.6.1.54
   H2O + UDP-2,3-bis(3-hydroxytetradecanoyl)glucosamine -> 2 H+ + 2,3-Bis(3-hydroxytetradecanoyl)-beta-D-glucosaminyl 1-phosphate + UMP  (cytosol)
   Genes: WP_018691094.1 or WP_018693605.1

14. Endotoxin Synthesis (myristoyl transferase), EC 2.3.1.243
   KDO(2)-lipid IV(A) with laurate + Myristoyl-ACP (n-C14:0ACP) -> Acyl carrier protein + KDO(2)-lipid (A)  (cytosol)

15. Heptosyltransferase I (LPS core synthesis), EC 2.4
   ADP-L-glycero-D-manno-heptose + KDO(2)-lipid (A) -> ADP + H+ + Heptosyl-kdo2-lipidA  (cytosol)
   Genes: WP_018693851.1

16. Heptosyltransferase II (LPS core synthesis), EC 2
   ADP-L-glycero-D-manno-heptose + Heptosyl-kdo2-lipidA -> ADP + H+ + Heptosyl-heptosyl-kdo2-lipidA  (cytosol)
   Genes: WP_018693851.1

17. Glucosyltransferase (LPS core synthesis) (glucosyl-(1->4Hep1)-heptosyl-(1->3)-heptosyl-(1->5)-kdo2-lipidA)
   Heptosyl-heptosyl-kdo2-lipidA + UDPglucose -> H+ + UDP + Glucosyl-heptosyl-heptosyl-kdo2-lipidA  (cytosol)

18. Heptosyltransferase (LPS core synthesis) (heptosyl-(1->3Hep2)-glucosyl-(1->4Hep1)-heptosyl-(1->3)-heptosyl-(1->5)-kdo2-lipidA)
   ADP-L-glycero-D-manno-heptose + Glucosyl-heptosyl-heptosyl-kdo2-lipidA -> ADP + H+ + Heptosyl-glucosyl-heptosyl-heptosyl-kdo2-lipidA  (cytosol)

19. Geobacter metallireucens modelified lipid A transport via ABC system (periplasm)
   ATP [cytosol] + H2O [cytosol] + Heptosyl-glucosyl-heptosyl-heptosyl-kdo2-lipidA [cytosol] -> ADP [cytosol] + H+ [cytosol] + Phosphate [cytosol] + Heptosyl-glucosyl-heptosyl-heptosyl-kdo2-lipidA [periplasm]
   Genes: WP_026317616.1

20. 4-amino-4-deoxy-L-arabinotransferase (LPS lipid A modification, periplasmic face of membrane))
   Undecaprenyl phosphate-4-amino-4-deoxy-L-arabinose + Heptosyl-glucosyl-heptosyl-heptosyl-kdo2-lipidA -> Undecaprenyl phosphate + 4-Amino-4-deoxy-L-arabinose modified core oligosaccharide lipid A (G. metallireducens, variant 1)  (periplasm)

21. G. metallireducens core lipid A transport via ABC system (periplasm to extracellular)
   ATP [cytosol] + H2O [cytosol] + 4-Amino-4-deoxy-L-arabinose modified core oligosaccharide lipid A (G. metallireducens, variant 1) [periplasm] -> ADP [cytosol] + H+ [cytosol] + Phosphate [cytosol] + 4-Amino-4-deoxy-L-arabinose modified core oligosaccharide lipid A (G. metallireducens, variant 1) [extracellular space]

22. Undecaprenyl phosphate transport (cytoplasm to periplasm)
   Undecaprenyl phosphate [periplasm] -> Undecaprenyl phosphate [cytosol]

23. Lipid A transport via ABC system (periplasm)
   ATP [cytosol] + H2O [cytosol] + KDO(2)-lipid (A) [cytosol] -> ADP [cytosol] + H+ [cytosol] + Phosphate [cytosol] + KDO(2)-lipid (A) [periplasm]
   Genes: WP_018690767.1 or WP_026317616.1

24. Lipid A transport via ABC system (periplasm to extracellular)
   ATP [cytosol] + H2O [cytosol] + KDO(2)-lipid (A) [periplasm] -> ADP [cytosol] + H+ [cytosol] + Phosphate [cytosol] + KDO(2)-lipid (A) [extracellular space]
   Genes: WP_018692466.1 and WP_018692467.1 and WP_018692468.1 and WP_018693409.1 and WP_026317993.1

25. Endotoxin Synthesis (palmitoleoyl ACP)
   Cis-hexadec-9-enoyl-[acyl-carrier protein] (n-C16:1) + KDO(2)-lipid IV(A) -> Acyl carrier protein + KDO(2)-lipid IV(A) with palmitoleoyl  (cytosol)

26. Endotoxin Synthesis (myristoyl transferase)
   KDO(2)-lipid IV(A) with palmitoleoyl + Myristoyl-ACP (n-C14:0ACP) -> Acyl carrier protein + Cold adapted KDO(2)-lipid (A)  (cytosol)

27. Lipid (cold) A transport via ABC system (periplasm)
   ATP [cytosol] + H2O [cytosol] + Cold adapted KDO(2)-lipid (A) [cytosol] -> ADP [cytosol] + H+ [cytosol] + Phosphate [cytosol] + Cold adapted KDO(2)-lipid (A) [periplasm]
   Genes: WP_018690767.1

28. Cold lipid A transport via ABC system (periplasm to extracellular)
   ATP [cytosol] + H2O [cytosol] + Cold adapted KDO(2)-lipid (A) [periplasm] -> ADP [cytosol] + H+ [cytosol] + Phosphate [cytosol] + Cold adapted KDO(2)-lipid (A) [extracellular space]
   Genes: WP_018692466.1 and WP_018692467.1 and WP_018692468.1 and WP_018693409.1 and WP_026317993.1

29. Sedoheptulose 7-phosphate isomerase, EC 5.3.1.28
   Sedoheptulose 7-phosphate -> D-Glycero-D-manno-heptose 7-phosphate  (cytosol)
   Genes: WP_018693476.1 or WP_018693749.1 or WP_018693853.1

30. D-glycero-D-manno-heptose 7-phosphate kinase
   ATP + D-Glycero-D-manno-heptose 7-phosphate -> ADP + D-Glycero-D-manno-heptose 1,7-bisphosphate + H+  (cytosol)
   Genes: WP_018693854.1

31. D-glycero-D-manno-heptose 1,7-bisphosphate phosphatase
   D-Glycero-D-manno-heptose 1,7-bisphosphate + H2O -> D-Glycero-D-manno-heptose 1-phosphate + Phosphate  (cytosol)
   Genes: WP_018693855.1

32. D-glycero-D-manno-hepose 1-phosphate adenyltransferase, EC 2.7.7.70
   ATP + D-Glycero-D-manno-heptose 1-phosphate + H+ -> ADP-D-glycero-D-manno-heptose + Diphosphate  (cytosol)
   Genes: WP_018693854.1

33. ADP-D-glycero-D-manno-heptose epimerase, EC 5.1.3.20
   ADP-D-glycero-D-manno-heptose -> ADP-L-glycero-D-manno-heptose  (cytosol)

34. UDP-glucuronate C-4'' decarboxylase, EC 1.1.1.305
   NAD+ + UDP-D-glucuronate -> CO2 + NADH + UDP-4-keto-pyranose  (cytosol)

35. UDP-4''-ketopentose:UDP-4-amino-4-deoxy-L-arabinose aminotransferase, EC 2.6.1.87
   L-Glutamate + UDP-4-keto-pyranose <-> 2-Oxoglutarate + Uridine 5''-diphospho-{beta}-4-deoxy-4-amino-L-arabinose  (cytosol)
   Genes: WP_018691165.1 or WP_018693924.1

36. Transport (cytoplasm to periplasm)
   Undecaprenyl phosphate-4-amino-4-deoxy-L-arabinose [cytosol] -> Undecaprenyl phosphate-4-amino-4-deoxy-L-arabinose [periplasm]